L-histidine biosynthesis in Paremcibacter congregatus

Class: Amino-acid biosynthesis. Proteins placed by automatic annotation (unreviewed entries).

Sub-pathway: L-histidine from 5-phospho-alpha-D-ribose 1-diphosphate
Step 1 of 9: ATP phosphoribosyltransferase (EC 2.4.2.17). Genes: hisG (CRD36_18085, A0A2G4YMG3)
  1-(5-phospho-beta-D-ribosyl)-ATP + diphosphate = 5-phospho-alpha-D-ribose 1-diphosphate + ATP [RHEA:18473]
Step 2 of 9: phosphoribosyl-ATP diphosphatase (EC 3.6.1.31). Genes: hisE (CRD36_09995, A0A2G4YRS9)
  1-(5-phospho-beta-D-ribosyl)-ATP + H2O = 1-(5-phospho-beta-D-ribosyl)-5'-AMP + diphosphate + H(+) [RHEA:22828]
Step 3 of 9: phosphoribosyl-AMP cyclohydrolase (EC 3.5.4.19); phosphoribosyl-ATP diphosphatase (EC 3.6.1.31). Genes: hisI (CRD36_17645, A0A2G4YPK3)
  1-(5-phospho-beta-D-ribosyl)-5'-AMP + H2O = 1-(5-phospho-beta-D-ribosyl)-5-[(5-phospho-beta-D-ribosylamino)methylideneamino]imidazole-4-carboxamide [RHEA:20049]
  1-(5-phospho-beta-D-ribosyl)-ATP + H2O = 1-(5-phospho-beta-D-ribosyl)-5'-AMP + diphosphate + H(+) [RHEA:22828]
Step 4 of 9: 1-(5-phosphoribosyl)-5-[(5-phosphoribosylamino)methylideneamino]imidazole-4-carboxamide isomerase (EC 5.3.1.16). Genes: hisA (CRD36_10005, A0A2G4YRU5)
  1-(5-phospho-beta-D-ribosyl)-5-[(5-phospho-beta-D-ribosylamino)methylideneamino]imidazole-4-carboxamide = 5-[(5-phospho-1-deoxy-D-ribulos-1-ylimino)methylamino]-1-(5-phospho-beta-D-ribosyl)imidazole-4-carboxamide [RHEA:15469]
Step 5 of 9: imidazole glycerol-phosphate synthase (EC 4.3.2.10). Genes: CRD36_08760 (A0A2G4YRB0), hisF (CRD36_10000, A0A2G4YRZ9), CRD36_08955 (A0A2G4YTQ9)
  5-[(5-phospho-1-deoxy-D-ribulos-1-ylimino)methylamino]-1-(5-phospho-beta-D-ribosyl)imidazole-4-carboxamide + L-glutamine = D-erythro-1-(imidazol-4-yl)glycerol 3-phosphate + 5-amino-1-(5-phospho-beta-D-ribosyl)imidazole-4-carboxamide + L-glutamate + H(+) [RHEA:24793]
Step 5 of 9: imidazole glycerol-phosphate synthase (EC 4.3.2.10); glutaminase (EC 3.5.1.2). Genes: hisH (CRD36_08755, A0A2G4YR55), hisH (CRD36_08960, A0A2G4YRD5), hisH (CRD36_10015, A0A2G4YRV6)
  5-[(5-phospho-1-deoxy-D-ribulos-1-ylimino)methylamino]-1-(5-phospho-beta-D-ribosyl)imidazole-4-carboxamide + L-glutamine = D-erythro-1-(imidazol-4-yl)glycerol 3-phosphate + 5-amino-1-(5-phospho-beta-D-ribosyl)imidazole-4-carboxamide + L-glutamate + H(+) [RHEA:24793]
  L-glutamine + H2O = L-glutamate + NH4(+) [RHEA:15889]
Step 6 of 9: imidazoleglycerol-phosphate dehydratase (EC 4.2.1.19). Genes: hisB (CRD36_10020, A0A2G4YRV9)
  D-erythro-1-(imidazol-4-yl)glycerol 3-phosphate = 3-(imidazol-4-yl)-2-oxopropyl phosphate + H2O [RHEA:11040]
Step 7 of 9: histidinol-phosphate transaminase (EC 2.6.1.9). Genes: hisC (CRD36_11135, A0A2G4YPV7), hisC (CRD36_10370, A0A2G4YQS4), hisC (CRD36_02640, A0A2G4YVY7)
  L-histidinol phosphate + 2-oxoglutarate = 3-(imidazol-4-yl)-2-oxopropyl phosphate + L-glutamate [RHEA:23744]
Step 9 of 9: histidinol dehydrogenase (EC 1.1.1.23). Genes: hisD (CRD36_18080, A0A2G4YPS5)
  L-histidinol + 2 NAD(+) + H2O = L-histidine + 2 NADH + 3 H(+) [RHEA:20641]

Not placed at a step:
Other members. Genes: hisZ (CRD36_02975, A0A2G4YW52)
